Pathway: Lipoic acid metabolism - Limnospira fusiformis
KEGG pathway lfs00785
Organism: Limnospira fusiformis (Prokaryotes > Bacteria > Cyanobacteriota > Limnospira)
Projected from a reference pathway through KEGG orthologs, so not all of it need apply to this organism.
Class: Metabolism > Metabolism of cofactors and vitamins

[Pyruvate oxidation, pyruvate => acetyl-CoA (module M00307, complete in this genome)]
(1) Pyruvate + Thiamin diphosphate => 2-(alpha-Hydroxyethyl)thiamine diphosphate. Pyruvate + Thiamin diphosphate <=> 2-(alpha-Hydroxyethyl)thiamine diphosphate + CO2 (R00014, EC 1.2.4.1). Catalysed by pyruvate dehydrogenase E1 component subunit alpha: pdhA (HFV01_04920); pyruvate dehydrogenase E1 component subunit beta: HFV01_25325.
(2) 2-(alpha-Hydroxyethyl)thiamine diphosphate + Enzyme N6-(lipoyl)lysine <=> [Dihydrolipoyllysine-residue acetyltransferase] S-acetyldihydrolipoyllysine + Thiamin diphosphate (R03270, EC 1.2.4.1). Catalysed by pyruvate dehydrogenase E1 component subunit alpha: pdhA; pyruvate dehydrogenase E1 component subunit beta: HFV01_25325.
(3) [Dihydrolipoyllysine-residue acetyltransferase] S-acetyldihydrolipoyllysine => Acetyl-CoA + Enzyme N6-(dihydrolipoyl)lysine. Acetyl-CoA + Enzyme N6-(dihydrolipoyl)lysine <=> CoA + [Dihydrolipoyllysine-residue acetyltransferase] S-acetyldihydrolipoyllysine (R02569, EC 2.3.1.12). Catalysed by pyruvate dehydrogenase E2 component (dihydrolipoyllysine-residue acetyltransferase): HFV01_07245.
Alternative to steps 1-3: Pyruvate => Acetyl-CoA. Pyruvate + CoA + NAD+ <=> Acetyl-CoA + CO2 + NADH + H+ (R00209, EC 1.2.1.104). Catalysed by pyruvate dehydrogenase E1 component subunit alpha: pdhA; pyruvate dehydrogenase E1 component subunit beta: HFV01_25325; dihydrolipoyl dehydrogenase: lpdA (HFV01_11370); pyruvate dehydrogenase E2 component (dihydrolipoyllysine-residue acetyltransferase): HFV01_07245. Alternatively: 2 Reduced ferredoxin + Acetyl-CoA + CO2 + 2 H+ <=> 2 Oxidized ferredoxin + Pyruvate + CoA (R01196, EC 1.2.7.1). Catalysed by pyruvate-ferredoxin/flavodoxin oxidoreductase: nifJ (HFV01_05535). Alternatively: Pyruvate + CoA + Oxidized flavodoxin <=> Acetyl-CoA + CO2 + Reduced flavodoxin (R10866, EC 1.2.8.1). Catalysed by pyruvate-ferredoxin/flavodoxin oxidoreductase: nifJ.
(4) Enzyme N6-(dihydrolipoyl)lysine <=> Enzyme N6-(lipoyl)lysine. Enzyme N6-(dihydrolipoyl)lysine + NAD+ <=> Enzyme N6-(lipoyl)lysine + NADH + H+ (R07618, EC 1.8.1.4). Catalysed by dihydrolipoyl dehydrogenase: lpdA.

[Lipoic acid biosynthesis, plants and bacteria, octanoyl-ACP => dihydrolipoyl-E2/H (module M00881, complete in this genome)]
(1) Octanoyl-[acp] => [Lipoyl-carrier protein E2]-N6-octanoyl-L-lysine. Octanoyl-[acp] + Lipoyl-carrier protein E2 <=> [Lipoyl-carrier protein E2]-N6-octanoyl-L-lysine + Acyl-carrier protein (R12427, EC 2.3.1.181). Catalysed by lipoyl(octanoyl) transferase: lipB (HFV01_20055).
(2) [Lipoyl-carrier protein E2]-N6-octanoyl-L-lysine => Enzyme N6-(dihydrolipoyl)lysine. [Lipoyl-carrier protein E2]-N6-octanoyl-L-lysine + [Fe-S] cluster scaffold protein carrying a [4Fe-4S]2+ cluster + 2 S-Adenosyl-L-methionine + 2 Reduced [2Fe-2S] ferredoxin + 8 H+ <=> Enzyme N6-(dihydrolipoyl)lysine + [Fe-S] cluster scaffold protein + 2 Hydrogen sulfide + 4 Fe2+ + 2 L-Methionine + 2 5'-Deoxyadenosine + 2 Oxidized [2Fe-2S] ferredoxin (R12423, EC 2.8.1.8). Catalysed by lipoyl synthase: lipA (HFV01_03830), lipA (HFV01_18365).
(3) From the substrate of step 1: Octanoyl-[acp] => [Glycine cleavage system H]-N6-octanoyl-L-lysine. Octanoyl-[acp] + Glycine cleavage system H <=> [Glycine cleavage system H]-N6-octanoyl-L-lysine + Acyl-carrier protein (R12428, EC 2.3.1.181). Catalysed by lipoyl(octanoyl) transferase: lipB.
(4) [Glycine cleavage system H]-N6-octanoyl-L-lysine => Dihydrolipoylprotein. [Glycine cleavage system H]-N6-octanoyl-L-lysine + [Fe-S] cluster scaffold protein carrying a [4Fe-4S]2+ cluster + 2 S-Adenosyl-L-methionine + 2 Reduced [2Fe-2S] ferredoxin + 8 H+ <=> Dihydrolipoylprotein + [Fe-S] cluster scaffold protein + 2 Hydrogen sulfide + 4 Fe2+ + 2 L-Methionine + 2 5'-Deoxyadenosine + 2 Oxidized [2Fe-2S] ferredoxin (R12424, EC 2.8.1.8). Catalysed by lipoyl synthase: lipA.

[Glycine cleavage system (module M00621, complete in this genome)]
(1) Glycine + Lipoylprotein <=> [Protein]-S8-aminomethyldihydrolipoyllysine + CO2 (R03425, EC 1.4.4.2). Catalysed by glycine cleavage system P protein (glycine dehydrogenase): gcvP (HFV01_29195).
(2) [Protein]-S8-aminomethyldihydrolipoyllysine + Tetrahydrofolate <=> Dihydrolipoylprotein + 5,10-Methylenetetrahydrofolate + Ammonia (R04125, EC 2.1.2.10). Catalysed by glycine cleavage system T protein (aminomethyltransferase): gcvT (HFV01_25610).
(3) Dihydrolipoylprotein <=> Lipoylprotein. Dihydrolipoylprotein + NAD+ <=> Lipoylprotein + NADH + H+ (R03815, EC 1.8.1.4). Catalysed by dihydrolipoyl dehydrogenase: lpdA.
(4) From the substrate of step 2: Glycine + Tetrahydrofolate => Ammonia + 5,10-Methylenetetrahydrofolate. Glycine + Tetrahydrofolate + NAD+ <=> 5,10-Methylenetetrahydrofolate + Ammonia + CO2 + NADH + H+ (R01221, EC 1.4.1.27). Catalysed by glycine cleavage system P protein (glycine dehydrogenase): gcvP; dihydrolipoyl dehydrogenase: lpdA; glycine cleavage system T protein (aminomethyltransferase): gcvT; glycine cleavage system H protein: gcvH (HFV01_22835).

[Further reactions]
(R)-Lipoate => Lipoyl-AMP. ATP + (R)-Lipoate <=> Diphosphate + Lipoyl-AMP (R07770, EC 6.3.1.20). Catalysed by lipoate---protein ligase: HFV01_17055.
Octanoic acid => [Lipoyl-carrier protein E2]-N6-octanoyl-L-lysine. ATP + Octanoic acid + Lipoyl-carrier protein E2 <=> [Lipoyl-carrier protein E2]-N6-octanoyl-L-lysine + AMP + Diphosphate (R12429, EC 6.3.1.20). Catalysed by lipoate---protein ligase: HFV01_17055.
(R)-Lipoate => Lipoylprotein. ATP + (R)-Lipoate + Glycine cleavage system H <=> Lipoylprotein + AMP + Diphosphate (R12433, EC 6.3.1.20). Catalysed by lipoate---protein ligase: HFV01_17055.
Dihydrolipoate => Dihydrolipoyl-AMP. ATP + Dihydrolipoate <=> Dihydrolipoyl-AMP + Diphosphate (R12434). Catalysed by lipoate---protein ligase: HFV01_17055.
(R)-Lipoate => Enzyme N6-(lipoyl)lysine. ATP + (R)-Lipoate + Lipoyl-carrier protein E2 <=> Enzyme N6-(lipoyl)lysine + AMP + Diphosphate (R12449, EC 6.3.1.20). Catalysed by lipoate---protein ligase: HFV01_17055.

[Modules complete in this genome]
Glycine cleavage system (M00621)
Pyruvate oxidation, pyruvate => acetyl-CoA (M00307)
Lipoic acid biosynthesis, plants and bacteria, octanoyl-ACP => dihydrolipoyl-E2/H (M00881)
